L-homocysteine biosynthesis in Chromobacterium paludis

Class: Amino-acid biosynthesis. Proteins placed by automatic annotation (unreviewed entries).

Sub-pathway: L-homocysteine from S-adenosyl-L-homocysteine
Step 1 of 1: adenosylhomocysteinase (EC 3.13.2.1). Genes: ahcY (FYK34_00495, A0A5C1DC71)
  S-adenosyl-L-homocysteine + H2O = L-homocysteine + adenosine [RHEA:21708]
